A KEGG organism pathway
Organism: Nocardioides bizhenqiangii (Prokaryotes > Bacteria > Actinomycetota > Nocardioides)
The steps and any description are KEGG's general ones. This genome's genes are matched to them by orthology.
Only part of this genome's gene assignments is listed here.

Reactions:
  alpha-Aminopropiononitrile => Alanine. alpha-Aminopropiononitrile + 2 H2O <=> Alanine + Ammonia (R03542, EC 3.5.5.1). Catalysed by nitrilase: SHK19_09950.
  gamma-Amino-gamma-cyanobutanoate => Glutamate. gamma-Amino-gamma-cyanobutanoate + 2 H2O <=> Glutamate + Ammonia (R01887, EC 3.5.5.1). Catalysed by nitrilase: SHK19_09950.
  L-Asparagine => L-Aspartate. L-Asparagine + H2O <=> L-Aspartate + Ammonia (R00485, EC 3.5.1.1). Catalysed by L-asparaginase: SHK19_20330.
  3-Cyano-L-alanine => gamma-Glutamyl-beta-cyanoalanine. 3-Cyano-L-alanine + L-Glutamate <=> gamma-Glutamyl-beta-cyanoalanine + H2O (R03970, EC 2.3.2.2). Catalysed by gamma-glutamyltranspeptidase / glutathione hydrolase: ggt (SHK19_03180).
  3-Aminopropiononitrile => gamma-Glutamyl-beta-aminopropiononitrile. 3-Aminopropiononitrile + L-Glutamate <=> gamma-Glutamyl-beta-aminopropiononitrile + H2O (R03971, EC 2.3.2.2). Catalysed by gamma-glutamyltranspeptidase / glutathione hydrolase: ggt.
  Dhurrin => (S)-4-Hydroxymandelonitrile. Dhurrin + H2O <=> (S)-4-Hydroxymandelonitrile + beta-D-Glucose (R10035, EC 3.2.1.21). Catalysed by beta-glucosidase: SHK19_18275, SHK19_21230.
  Glycine <=> L-Serine. 5,10-Methylenetetrahydrofolate + Glycine + H2O <=> Tetrahydrofolate + L-Serine (R00945, EC 2.1.2.1). Catalysed by glycine hydroxymethyltransferase: glyA (SHK19_05115), SHK19_10040.
  Prunasin => Mandelonitrile. Prunasin + H2O <=> Mandelonitrile + D-Glucose (R02558, EC 3.2.1.21). Catalysed by beta-glucosidase: SHK19_18275, SHK19_21230.
  Amygdalin => Prunasin. Prunasin + D-Glucose <=> Amygdalin + H2O (R02985, EC 3.2.1.21). Catalysed by beta-glucosidase: SHK19_18275, SHK19_21230.
  Lotaustralin => (2R)-2-Hydroxy-2-methylbutanenitrile. Lotaustralin + H2O <=> (2R)-2-Hydroxy-2-methylbutanenitrile + beta-D-Glucose (R10039, EC 3.2.1.21). Catalysed by beta-glucosidase: SHK19_18275, SHK19_21230.
  Linamarin => Acetone cyanohydrin. Linamarin + H2O <=> Acetone cyanohydrin + beta-D-Glucose (R10040, EC 3.2.1.21). Catalysed by beta-glucosidase: SHK19_18275, SHK19_21230.

The pathway described above: Cyanoamino acid metabolism - Nocardioides bizhenqiangii
KEGG pathway nbi00460
Class: Metabolism > Metabolism of other amino acids
